Glyoxylate cycle in Leisingera methylohalidivorans DSM 14336

Class: Carbohydrate metabolism. Proteins placed by automatic annotation (unreviewed entries).

Sub-pathway: (S)-malate from isocitrate
Step 2 of 2: malate synthase (EC 2.3.3.9). Genes: glcB (METH_12390, V9VUK2)
  glyoxylate + acetyl-CoA + H2O = (S)-malate + CoA + H(+) [RHEA:18181]
